Hydrogen sulfide biosynthesis in Hymenobacter rigui

Class: Sulfur metabolism. Proteins placed by automatic annotation (unreviewed entries).

Sub-pathway: hydrogen sulfide from sulfite (NADPH route)
Step 1 of 1: assimilatory sulfite reductase (NADPH) (EC 1.8.1.2). Genes: cysI (EI291_16285, A0A3R9PVT2)
  hydrogen sulfide + 3 NADP(+) + 3 H2O = sulfite + 3 NADPH + 4 H(+) [RHEA:13801]
